Organism: Prunus avium

Inferred computationally, by protein orthology, from the curated rice pathway; names of forms and residue numbers follow that pathway's proteins.

Steps:

Step 1. isochorismate synthase, plastid
CRSM => isochorismate
Location: plastid stroma
Catalyst: Homologues of isochorismate synthase 1 (LOC_OS09G19734.1), isochorismate synthase activity (EC 5.4.4.2)
Where:
  CRSM = chorismic acid
  isochorismate = isochorismic acid
  Homologues of isochorismate synthase 1 (LOC_OS09G19734.1) = any of LOC110751318, Pav_sc0000299.1_g160.1.mk, LOC110752112

Participating genes (3): LOC110751318, LOC110752112, Pav_sc0000299.1_g160.1.mk

These steps make up the pathway: Phylloquinone biosynthesis
Plant Reactome R-PAV-1119498; GO: phylloquinone biosynthetic process (GO:0042372)

Parent pathway: Cofactor biosyntheses